# Sulfur metabolism - Paucilactobacillus hokkaidonensis
KEGG pathway lho00920
Organism: Paucilactobacillus hokkaidonensis (Prokaryotes > Bacteria > Bacilli > Paucilactobacillus)
Derived from the reference map by orthology, which does not show that the pathway is active here.
Only part of this genome's gene assignments is listed here.
Class: Metabolism > Energy metabolism

[Cysteine biosynthesis, serine => cysteine (module M00021, complete in this genome)]
Step 1: L-Serine => O-Acetyl-L-serine. L-Serine + Acetyl-CoA <=> O-Acetyl-L-serine + CoA (R00586, EC 2.3.1.30). Catalysed by serine O-acetyltransferase: LOOC260_103730.
Step 2: O-Acetyl-L-serine + Hydrogen sulfide => L-Cysteine. O-Acetyl-L-serine + Hydrogen sulfide <=> L-Cysteine + Acetate (R00897, EC 2.5.1.47). Catalysed by cysteine synthase: cysK (LOOC260_103710).

[Further reactions]
  3'-Phosphoadenylyl sulfate => Adenylyl sulfate. 3'-Phosphoadenylyl sulfate + H2O <=> Adenylyl sulfate + Orthophosphate (R00508, EC 3.1.3.7). Catalysed by bifunctional oligoribonuclease and PAP phosphatase NrnA: LOOC260_115320.
  L-Homoserine => O-Succinyl-L-homoserine. Succinyl-CoA + L-Homoserine <=> CoA + O-Succinyl-L-homoserine (R01777, EC 2.3.1.46). Catalysed by homoserine O-succinyltransferase/O-acetyltransferase: LOOC260_114020.

[Other genes on the map]
  LOOC260_103550: nitrate ABC transporter substrate-binding protein [K15553]
  LOOC260_103460: putative ABC transporter ATP-binding protein [K15555; EC 7.6.2.14]
  LOOC260_103530: putative ABC transporter ATP-binding protein [K15555; EC 7.6.2.14]

[Modules complete in this genome]
  Cysteine biosynthesis, serine => cysteine (M00021)
